L-histidine biosynthesis in Pseudooceanicola batsensis HTCC2597

Class: Amino-acid biosynthesis. Proteins placed by automatic annotation (unreviewed entries).

Sub-pathway: L-histidine from 5-phospho-alpha-D-ribose 1-diphosphate
Step 1 of 9: ATP phosphoribosyltransferase (EC 2.4.2.17). Genes: hisG (OB2597_09294, A3TUY1)
  1-(5-phospho-beta-D-ribosyl)-ATP + diphosphate = 5-phospho-alpha-D-ribose 1-diphosphate + ATP [RHEA:18473]
Step 2 of 9: phosphoribosyl-ATP diphosphatase (EC 3.6.1.31). Genes: hisE (OB2597_02217, A3TX37)
  1-(5-phospho-beta-D-ribosyl)-ATP + H2O = 1-(5-phospho-beta-D-ribosyl)-5'-AMP + diphosphate + H(+) [RHEA:22828]
Step 3 of 9: phosphoribosyl-AMP cyclohydrolase (EC 3.5.4.19); phosphoribosyl-ATP diphosphatase (EC 3.6.1.31). Genes: hisI (OB2597_01857, A3TWW5)
  1-(5-phospho-beta-D-ribosyl)-5'-AMP + H2O = 1-(5-phospho-beta-D-ribosyl)-5-[(5-phospho-beta-D-ribosylamino)methylideneamino]imidazole-4-carboxamide [RHEA:20049]
  1-(5-phospho-beta-D-ribosyl)-ATP + H2O = 1-(5-phospho-beta-D-ribosyl)-5'-AMP + diphosphate + H(+) [RHEA:22828]
Step 4 of 9: 1-(5-phosphoribosyl)-5-[(5-phosphoribosylamino)methylideneamino]imidazole-4-carboxamide isomerase (EC 5.3.1.16). Genes: hisA (OB2597_02237, A3TX41)
  1-(5-phospho-beta-D-ribosyl)-5-[(5-phospho-beta-D-ribosylamino)methylideneamino]imidazole-4-carboxamide = 5-[(5-phospho-1-deoxy-D-ribulos-1-ylimino)methylamino]-1-(5-phospho-beta-D-ribosyl)imidazole-4-carboxamide [RHEA:15469]
Step 5 of 9: imidazole glycerol-phosphate synthase (EC 4.3.2.10). Genes: hisF (OB2597_02222, A3TX38)
  5-[(5-phospho-1-deoxy-D-ribulos-1-ylimino)methylamino]-1-(5-phospho-beta-D-ribosyl)imidazole-4-carboxamide + L-glutamine = D-erythro-1-(imidazol-4-yl)glycerol 3-phosphate + 5-amino-1-(5-phospho-beta-D-ribosyl)imidazole-4-carboxamide + L-glutamate + H(+) [RHEA:24793]
Step 5 of 9: imidazole glycerol-phosphate synthase (EC 4.3.2.10); glutaminase (EC 3.5.1.2). Genes: hisH (OB2597_02247, A3TX43)
  5-[(5-phospho-1-deoxy-D-ribulos-1-ylimino)methylamino]-1-(5-phospho-beta-D-ribosyl)imidazole-4-carboxamide + L-glutamine = D-erythro-1-(imidazol-4-yl)glycerol 3-phosphate + 5-amino-1-(5-phospho-beta-D-ribosyl)imidazole-4-carboxamide + L-glutamate + H(+) [RHEA:24793]
  L-glutamine + H2O = L-glutamate + NH4(+) [RHEA:15889]
Step 6 of 9: imidazoleglycerol-phosphate dehydratase (EC 4.2.1.19). Genes: hisB (OB2597_02252, A3TX44)
  D-erythro-1-(imidazol-4-yl)glycerol 3-phosphate = 3-(imidazol-4-yl)-2-oxopropyl phosphate + H2O [RHEA:11040]
Step 7 of 9: histidinol-phosphate transaminase (EC 2.6.1.9). Genes: hisC (OB2597_09239, A3TUX0)
  L-histidinol phosphate + 2-oxoglutarate = 3-(imidazol-4-yl)-2-oxopropyl phosphate + L-glutamate [RHEA:23744]
Step 8 of 9: histidinol-phosphatase (EC 3.1.3.15); inositol-phosphate phosphatase (EC 3.1.3.25). Genes: OB2597_21026 (A3U1G5)
  L-histidinol phosphate + H2O = L-histidinol + phosphate [RHEA:14465]
  a myo-inositol phosphate + H2O = myo-inositol + phosphate [RHEA:24056]
Step 9 of 9: histidinol dehydrogenase (EC 1.1.1.23). Genes: hisD (OB2597_08609, A3TUJ4)
  L-histidinol + 2 NAD(+) + H2O = L-histidine + 2 NADH + 3 H(+) [RHEA:20641]
